Urea cycle in Steccherinum ochraceum

Class: Nitrogen metabolism. Proteins placed by automatic annotation (unreviewed entries).

Sub-pathway: L-ornithine and urea from L-arginine
Step 1 of 1: arginase (EC 3.5.3.1). Genes: CAR1 (EIP91_009861, A0A4R0RAF6)
  L-arginine + H2O = urea + L-ornithine [RHEA:20569]
